ZNHIT1: predicted functional interactions
Reactome functional interaction network. Organism: Homo sapiens.

- ZNHIT1 has a predicted functional interaction (classifier score) with ACTL6A (0.89), ACTL6B (0.89), ACTR6 (0.89), CFL1 (0.89), DMAP1 (0.89), H2AZ1 (0.89), H2BC1 (0.89), H4C1 (0.89), RUVBL1 (0.89), RUVBL2 (0.90), SRCAP (0.89), YEATS4 (0.92).